L-serine biosynthesis in Moheibacter sediminis

Class: Amino-acid biosynthesis. Proteins placed by automatic annotation (unreviewed entries).

Sub-pathway: L-serine from 3-phospho-D-glycerate
Step 2 of 3: phosphoserine transaminase (EC 2.6.1.52). Genes: serC (SAMN06296427_107123, A0A1W2BTD0)
  O-phospho-L-serine + 2-oxoglutarate = 3-phosphooxypyruvate + L-glutamate [RHEA:14329]
  4-(phosphooxy)-L-threonine + 2-oxoglutarate = (R)-3-hydroxy-2-oxo-4-phosphooxybutanoate + L-glutamate [RHEA:16573]
